Chromatin organisation > nucleosome remodeling > SWI/SNF chromatin remodeling complexes > BAF-type modules > component GLTSCR
Populus trichocarpa, MapMan bin assignment (PLAZA 5.0)

Identifier: 12.4.1.2.4
Parent bin: Chromatin organisation > nucleosome remodeling > SWI/SNF chromatin remodeling complexes > BAF-type modules

Genes assigned to this bin (2):
- LOC7459201 (uncharacterized LOC7459201)
- LOC7465623 (uncharacterized LOC7465623)
